Coenzyme F420 biosynthesis in Mycobacterium vicinigordonae

Class: Cofactor biosynthesis. Proteins placed by automatic annotation (unreviewed entries).

Member: 2-phospho-L-lactate transferase (EC 2.7.8.28). Genes: fbiA (H0P51_06360, A0A7D6HWH6)
  enolpyruvoyl-2-diphospho-5'-guanosine + 7,8-didemethyl-8-hydroxy-5-deazariboflavin = dehydro coenzyme F420-0 + GMP + H(+) [RHEA:27510]
Member: phosphoenolpyruvate guanylyltransferase (EC 2.7.7.105). Genes: cofC (H0P51_09495, A0A7D6E0Y9)
  phosphoenolpyruvate + GTP + H(+) = enolpyruvoyl-2-diphospho-5'-guanosine + diphosphate [RHEA:30519]
Member: coenzyme F420-1:gamma-L-glutamate ligase (EC 6.3.2.34); coenzyme F420-0:L-glutamate ligase (EC 6.3.2.31); dehydro coenzyme F420 reductase (EC 1.3.8.17). Genes: fbiB (H0P51_06355, A0A7D6HVQ9)
  oxidized coenzyme F420-1 + GTP + L-glutamate = oxidized coenzyme F420-2 + GDP + phosphate + H(+) [RHEA:30523]
  oxidized coenzyme F420-0 + GTP + L-glutamate = oxidized coenzyme F420-1 + GDP + phosphate + H(+) [RHEA:30555]
  oxidized coenzyme F420-0 + FMN + H(+) = dehydro coenzyme F420-0 + FMNH2 [RHEA:60360]
  oxidized coenzyme F420-(gamma-L-Glu)(n) + GTP + L-glutamate = oxidized coenzyme F420-(gamma-L-Glu)(n+1) + GDP + phosphate + H(+) [RHEA:51236]
